UDP-alpha-D-glucuronate biosynthesis in Micromonospora arida

Class: Nucleotide-sugar biosynthesis. Proteins placed by automatic annotation (unreviewed entries).

Sub-pathway: UDP-alpha-D-glucuronate from UDP-alpha-D-glucose
Step 1 of 1: UDP-glucose 6-dehydrogenase (EC 1.1.1.22). Genes: DLJ58_08950 (A0A3N9XDM1)
  UDP-alpha-D-glucose + 2 NAD(+) + H2O = UDP-alpha-D-glucuronate + 2 NADH + 3 H(+) [RHEA:23596]
